A KEGG organism pathway
Organism: Chromobacterium haemolyticum (Prokaryotes > Bacteria > Betaproteobacteria > Chromobacterium)
Genes are placed on KEGG's reference pathway by orthology. The organism may not use every step.

Genes
  CH06BL_13280: chitobiase [K12373; EC 3.2.1.52]
  CH06BL_14830: hyaluronidase [K01197; EC 3.2.1.35]

Name of this pathway: Lysosome - Chromobacterium haemolyticum
KEGG pathway chae04142
Class: Cellular Processes > Transport and catabolism

Lysosomes are membrane-delimited organelles in animal cells serving as the cell's main digestive compartment to which all sorts of macromolecules are delivered for degradation. They contain more than 40 hydrolases in an acidic environment (pH of about 5). After synthesis in the ER, lysosomal enzymes are decorated with mannose-6-phosphate residues, which are recognized by mannose-6-phosphate receptors in the trans-Golgi network. They are packaged into clathrin-coated vesicles and are transported to late endosomes. Substances for digestion are acquired by the lysosomes via a series of processes including endocytosis, phagocytosis, and autophagy.
